A KEGG organism pathway
Organism: Hipposideros armiger (great roundleaf bat) (Eukaryotes > Animals > Mammals > Chiroptera)
Derived from the reference map by orthology, which does not show that the pathway is active here.

Interactions and regulation (reference wiring, genes placed by orthology):
Key: -> activation, -| inhibition, => induced expression, =| repressed expression, --- binding, -+- dissociation, ..> indirect effect, -/- lost interaction, ... state change.
the complex of C1S + C1QA/C1QB/C1QC + C1R -> C4A
CD80/CD86 -> CD28
109373047 [MHC2] group (109373047 [MHC2], 109373106 [MHC2], 109373108 [MHC2], 109373109 [MHC2], 109376891 [MHC2], 109376893 [MHC2], 109376897 [MHC2], 109376898 [MHC2], 109377860 [MHC2], 109377861 [MHC2], 109377862 [MHC2], 109377863 [MHC2], 109377864 [MHC2], 109378145 [MHC2], 109378434 [MHC2], 109378436 [MHC2], 109378577 [MHC2], 109392411 [MHC2], 109392415 [MHC2]) -> 109378262 [TRBV]
CD40LG -> CD40

Genes:
109393625: cathepsin G-like [K01319; EC 3.4.21.20]
109393630: cathepsin G-like [K01319; EC 3.4.21.20]
ELANE (109390590): neutrophil elastase isoform X1 [K01327; EC 3.4.21.37]
C1R (109373632): complement C1r subcomponent isoform X1 [K01330; EC 3.4.21.41]
C1S (109373658): complement C1s subcomponent [K01331; EC 3.4.21.42]
TNF (109373073): tumor necrosis factor isoform X1 [K03156]
CD40 (109379888): tumor necrosis factor receptor superfamily member 5 isoform X1 [K03160]
CD40LG (109396161): CD40 ligand [K03161]
C1QA (109396736): complement C1q subcomponent subunit A isoform X1 [K03986]
C1QB (109396733): complement C1q subcomponent subunit B [K03987]
C1QC (109396734): complement C1q subcomponent subunit C [K03988]
C4A (109373128): complement component 4 [K03989]
C5 (109385735): complement C5 [K03994]
C6 (109374586): complement component C6 [K03995]
C7 (109376173): complement component C7 [K03996]
C8A (109377008): complement component C8 alpha chain [K03997]
C8B (109377006): complement component C8 beta chain [K03998]
C8G (109381704): complement component C8 gamma chain isoform X1 [K03999]
C9 (109387068): complement component C9 [K04000]
IFNG (109381671): interferon gamma [K04687]
GRIN2A (109387184): glutamate receptor ionotropic, NMDA 2A [K05209]
GRIN2B (109383120): glutamate receptor ionotropic, NMDA 2B [K05210]
CD80 (109388468): T-lymphocyte activation antigen CD80 [K05412]
CD86 (109386841): T-lymphocyte activation antigen CD86 isoform X1 [K05413]
IL10 (109374504): interleukin-10 [K05443]
ACTN1 (109382080): alpha-actinin-1 isoform X1 [K05699]
ACTN4 (109395369): alpha-actinin-4 isoform X1 [K05699]
109392302: uncharacterized protein LOC109392302 [K06463]
CD28 (109393950): CD28 antigen [K06470]
109378026: LOW QUALITY PROTEIN: high affinity immunoglobulin gamma Fc receptor I-like [K06498]
109373047: MHC class II antigen [K06752]
109373106: MHC class II antigen [K06752]
109373108: MHC class II antigen [K06752]
109373109: MHC class II antigen [K06752]
109376891: MHC class II antigen [K06752]
109376893: MHC class II antigen [K06752]
109376897: MHC class II antigen [K06752]
109376898: MHC class II antigen [K06752]
109377860: MHC class II antigen [K06752]
109377861: MHC class II antigen [K06752]
109377862: MHC class II antigen [K06752]
109377863: MHC class II antigen [K06752]
109377864: MHC class II antigen [K06752]
109378145: MHC class II antigen [K06752]
109378434: MHC class II antigen [K06752]
109378436: MHC class II antigen [K06752]
109378577: MHC class II antigen [K06752]
109392411: MHC class II antigen [K06752]
109392415: MHC class II antigen [K06752]
TRIM21 (109372408): E3 ubiquitin-protein ligase TRIM21-like [K10651; EC 2.3.2.27]
109378262: T-cell receptor beta chain V region [K10785]
109371461: small nuclear ribonucleoprotein-associated protein B [K11086]
SNRPB (109384366): small nuclear ribonucleoprotein-associated proteins B and B' [K11086]
SNRPD3 (109394899): small nuclear ribonucleoprotein Sm D3 [K11088]
RO60 (109380486): 60 kDa SS-A/Ro ribonucleoprotein [K11089]
SSB (109390412): lupus La protein [K11090]
109372293: histone H2A type 2-B [K11251]
MACROH2A2 (109372901): core histone macro-H2A.2 [K11251]
H2AZ2 (109373031): histone H2A.V isoform X1 [K11251]
109373611: histone H2A-Bbd type 2/3-like [K11251]
109373620: histone H2A-Bbd type 2/3-like [K11251]
109375710: histone H2A type 1-like [K11251]
109375713: histone H2A-beta, sperm-like [K11251]
109375734: histone H2A type 2-C-like [K11251]
109375741: histone H2A type 1-H-like isoform X1 [K11251]
109375745: histone H2A type 1 [K11251]
109375746: histone H2A type 1 [K11251]
109375747: histone H2A type 1 isoform X1 [K11251]
109376498: histone H2A type 3-like [K11251]
109376995: histone H2A type 1-H-like [K11251]
109376996: histone H2A [K11251]
109378695: histone H2A type 2-A [K11251]
MACROH2A1 (109382596): core histone macro-H2A.1 isoform X1 [K11251]
H2AJ (109383133): histone H2A.J [K11251]
H2AZ1 (109392946): histone H2A.Z [K11251]
H2AX (109393891): histone H2AX [K11251]
109394252: histone H2A-Bbd type 1-like [K11251]
109375708: histone H2B type 1-like [K11252]
109375751: histone H2B type 1-like [K11252]
109375752: histone H2B type 1-like [K11252]
109375754: histone H2B type 1 [K11252]
109376991: histone H2B type 1-A [K11252]
109377211: histone H2B type W-T-like [K11252]
109378028: histone H2B type 2-F [K11252]
109375739: histone H3.1-like [K11253]
109375740: histone H3.1-like [K11253]
109375742: histone H3.1 [K11253]
109375743: histone H3.1 [K11253]
109375744: histone H3.1 [K11253]
109375761: histone H3.1 [K11253]
109375766: histone H3.1-like [K11253]
109378027: histone H3 [K11253]
109378623: histone H3.3-like [K11253]
109381654: histone H3.3-like [K11253]
H3-3B (109383738): histone H3.3 [K11253]
109386514: histone H3.3-like [K11253]
109394755: LOW QUALITY PROTEIN: histone H3.3-like [K11253]
109395804: histone H3.3 [K11253]
109396451: histone H3.3-like [K11253]
109375755: histone H4 [K11254]
109375759: histone H4 [K11254]
H4C16 (109383134): LOW QUALITY PROTEIN: histone H4 [K11254]

This pathway is Systemic lupus erythematosus - Hipposideros armiger (great roundleaf bat).
KEGG pathway hai05322
Class: Human Diseases > Immune disease

Systemic lupus erythematosus (SLE) is a prototypic autoimmune disease characterised by the production of IgG autoantibodies that are specific for self-antigens, such as DNA, nuclear proteins and certain cytoplasmic components, in association with a diverse array of clinical manifestations. The primary pathological findings in patients with SLE are those of inflammation, vasculitis, immune complex deposition, and vasculopathy. Immune complexes comprising autoantibody and self-antigen is deposited particulary in the renal glomeruli and mediate a systemic inflammatory response by activating complement or via Fc{gamma}R-mediated neutrophil and macrophage activation. Activation of complement (C5) leads to injury both through formation of the membrane attack complex (C5b-9) or by generation of the anaphylatoxin and cell activator C5a. Neutrophils and macrophages cause tissue injury by the release of oxidants and proteases.
